A KEGG organism pathway
Organism: Halomicrobium mukohataei (Prokaryotes > Archaea > Methanobacteriota > Halomicrobium)
The steps and any description are KEGG's general ones. This genome's genes are matched to them by orthology.

Reaction sequence 1
(1) L-Aspartate => 4-Phospho-L-aspartate. ATP + L-Aspartate <=> ADP + 4-Phospho-L-aspartate (R00480, EC 2.7.2.4). Catalysed by aspartate kinase: Hmuk_0758.
(2) 4-Phospho-L-aspartate => L-Aspartate 4-semialdehyde. L-Aspartate 4-semialdehyde + Orthophosphate + NADP+ <=> 4-Phospho-L-aspartate + NADPH + H+ (R02291, EC 1.2.1.11). Catalysed by aspartate-semialdehyde dehydrogenase: Hmuk_2563.
(3) L-Aspartate 4-semialdehyde <=> L-Homoserine. L-Homoserine + NAD+ <=> L-Aspartate 4-semialdehyde + NADH + H+ (R01773, EC 1.1.1.3). Catalysed by homoserine dehydrogenase: Hmuk_0498. Alternatively: L-Homoserine + NADP+ <=> L-Aspartate 4-semialdehyde + NADPH + H+ (R01775, EC 1.1.1.3). Catalysed by homoserine dehydrogenase: Hmuk_0498.
(4) L-Homoserine => O-Phospho-L-homoserine. ATP + L-Homoserine <=> ADP + O-Phospho-L-homoserine (R01771, EC 2.7.1.39). Catalysed by homoserine kinase: Hmuk_1644.
(5) O-Phospho-L-homoserine => L-Threonine. O-Phospho-L-homoserine + H2O <=> L-Threonine + Orthophosphate (R01466, EC 4.2.3.1). Catalysed by threonine synthase: Hmuk_2884, Hmuk_0782, Hmuk_0841, Hmuk_2391.

Reaction sequence 2
(1) Glycine + Lipoylprotein <=> [Protein]-S8-aminomethyldihydrolipoyllysine + CO2 (R03425, EC 1.4.4.2). Catalysed by glycine cleavage system P protein (glycine dehydrogenase) subunit 1: Hmuk_1895; glycine cleavage system P protein (glycine dehydrogenase) subunit 2: Hmuk_1896.
(2) [Protein]-S8-aminomethyldihydrolipoyllysine + Tetrahydrofolate <=> Dihydrolipoylprotein + 5,10-Methylenetetrahydrofolate + Ammonia (R04125, EC 2.1.2.10). Catalysed by glycine cleavage system T protein (aminomethyltransferase): Hmuk_0266, Hmuk_1892.
(3) Dihydrolipoylprotein => Lipoylprotein. Dihydrolipoylprotein + NAD+ <=> Lipoylprotein + NADH + H+ (R03815, EC 1.8.1.4). Catalysed by dihydrolipoyl dehydrogenase: Hmuk_0985.
(4) From the substrate of step 2: Glycine + Tetrahydrofolate => Ammonia + 5,10-Methylenetetrahydrofolate. Glycine + Tetrahydrofolate + NAD+ <=> 5,10-Methylenetetrahydrofolate + Ammonia + CO2 + NADH + H+ (R01221, EC 1.4.1.27). Catalysed by glycine cleavage system P protein (glycine dehydrogenase) subunit 1: Hmuk_1895; glycine cleavage system P protein (glycine dehydrogenase) subunit 2: Hmuk_1896; dihydrolipoyl dehydrogenase: Hmuk_0985; glycine cleavage system T protein (aminomethyltransferase): Hmuk_0266, Hmuk_1892; glycine cleavage system H protein: Hmuk_1893.

Reaction sequence 3 (genes listed for only part of it)
(1) 3-Phospho-D-glycerate <=> 3-Phosphonooxypyruvate. 3-Phospho-D-glycerate + NAD+ <=> 3-Phosphonooxypyruvate + NADH + H+ (R01513, EC 1.1.1.95). Catalysed by D-3-phosphoglycerate dehydrogenase / 2-oxoglutarate reductase: Hmuk_0793, Hmuk_0199.
(2) 3-Phosphonooxypyruvate <=> O-Phospho-L-serine. Reaction R04173. No gene is listed for this step.
(3) O-Phospho-L-serine => L-Serine. O-Phospho-L-serine + H2O <=> L-Serine + Orthophosphate (R00582, EC 3.1.3.3). Catalysed by phosphoserine phosphatase: Hmuk_0821.

Further reactions
* L-Aspartate 4-semialdehyde => L-2,4-Diaminobutanoate. L-Glutamate + L-Aspartate 4-semialdehyde <=> 2-Oxoglutarate + L-2,4-Diaminobutanoate (R06977, EC 2.6.1.76). Catalysed by diaminobutyrate-2-oxoglutarate transaminase: Hmuk_3329.
* Glycine <=> L-Serine. 5,10-Methylenetetrahydrofolate + Glycine + H2O <=> Tetrahydrofolate + L-Serine (R00945, EC 2.1.2.1). Catalysed by glycine hydroxymethyltransferase: Hmuk_2892, Hmuk_2216.
* L-Serine => Pyruvate. L-Serine <=> Pyruvate + Ammonia (R00220, EC 4.3.1.19). Catalysed by threonine dehydratase: Hmuk_0834, Hmuk_3238.
* L-2,4-Diaminobutanoate => 1,3-Diaminopropane. L-2,4-Diaminobutanoate <=> 1,3-Diaminopropane + CO2 (R07650, EC 4.1.1.86). Catalysed by L-2,4-diaminobutyrate decarboxylase: Hmuk_3330.
* L-Threonine <=> Glycine. L-Threonine <=> Glycine + Acetaldehyde (R00751, EC 4.1.2.48). Catalysed by threonine aldolase: Hmuk_2053.
* Glycine <=> L-Allothreonine. L-Allothreonine <=> Glycine + Acetaldehyde (R06171, EC 4.1.2.48). Catalysed by threonine aldolase: Hmuk_2053.
* L-Threonine => 2-Oxobutanoate. L-Threonine <=> 2-Oxobutanoate + Ammonia (R00996, EC 4.3.1.19). Catalysed by threonine dehydratase: Hmuk_0834, Hmuk_3238.
* L-Serine => L-Tryptophan. L-Serine + Indoleglycerol phosphate <=> L-Tryptophan + D-Glyceraldehyde 3-phosphate + H2O (R02722, EC 4.2.1.20). Catalysed by tryptophan synthase alpha chain: Hmuk_3037; tryptophan synthase beta chain: Hmuk_0583, Hmuk_3038.
* D-Glycerate => 2-Phospho-D-glycerate. D-Glycerate + ATP <=> 2-Phospho-D-glycerate + ADP (R08572, EC 2.7.1.165). Catalysed by glycerate 2-kinase: Hmuk_3413.
* 2-Phospho-D-glycerate <=> 3-Phospho-D-glycerate (R01518, EC 5.4.2.12). Catalysed by 2,3-bisphosphoglycerate-independent phosphoglycerate mutase: Hmuk_1492.

This pathway is Glycine, serine and threonine metabolism - Halomicrobium mukohataei.
KEGG pathway hmu00260
Class: Metabolism > Amino acid metabolism

Modules complete in this genome
* Threonine biosynthesis, aspartate => homoserine => threonine (M00018)
* Glycine cleavage system (M00621)
